# Monobactam biosynthesis - Yimella sp. cx-51
KEGG pathway yim00261
Organism: Yimella sp. cx-51 (Prokaryotes > Bacteria > Actinomycetota > Yimella)
Genes are placed on KEGG's reference pathway by orthology. The organism may not use every step.
Class: Metabolism > Biosynthesis of other secondary metabolites

## Reactions
- L-Aspartate => 4-Phospho-L-aspartate. ATP + L-Aspartate <=> ADP + 4-Phospho-L-aspartate (R00480, EC 2.7.2.4). Catalysed by aspartate kinase: J5M86_01580.
- Sulfate => Adenylyl sulfate. ATP + Sulfate <=> Diphosphate + Adenylyl sulfate (R00529, EC 2.7.7.4). Catalysed by sulfate adenylyltransferase subunit 1: J5M86_11945; sulfate adenylyltransferase subunit 2: cysD (J5M86_11950); sulfate adenylyltransferase: cysC (J5M86_11955).
- Pyruvate + L-Aspartate 4-semialdehyde => (2S,4S)-4-Hydroxy-2,3,4,5-tetrahydrodipicolinate. L-Aspartate 4-semialdehyde + Pyruvate <=> (2S,4S)-4-Hydroxy-2,3,4,5-tetrahydrodipicolinate + H2O (R10147, EC 4.3.3.7). Catalysed by 4-hydroxy-tetrahydrodipicolinate synthase: dapA (J5M86_09620).
- (2S,4S)-4-Hydroxy-2,3,4,5-tetrahydrodipicolinate => 2,3,4,5-Tetrahydrodipicolinate. 2,3,4,5-Tetrahydrodipicolinate + NAD+ + H2O <=> (2S,4S)-4-Hydroxy-2,3,4,5-tetrahydrodipicolinate + NADH + H+ (R04198, EC 1.17.1.8). Catalysed by 4-hydroxy-tetrahydrodipicolinate reductase: J5M86_09710.
- (2S,4S)-4-Hydroxy-2,3,4,5-tetrahydrodipicolinate => 2,3,4,5-Tetrahydrodipicolinate. 2,3,4,5-Tetrahydrodipicolinate + NADP+ + H2O <=> (2S,4S)-4-Hydroxy-2,3,4,5-tetrahydrodipicolinate + NADPH + H+ (R04199, EC 1.17.1.8). Catalysed by 4-hydroxy-tetrahydrodipicolinate reductase: J5M86_09710.
- (S)-4-Hydroxymandelate => 4-Hydroxyphenylglyoxylate. (S)-4-Hydroxymandelate + Oxygen <=> 4-Hydroxyphenylglyoxylate + Hydrogen peroxide (R06633, EC 1.1.3.46). Catalysed by 4-hydroxymandelate oxidase: J5M86_08715.

## Other genes on the map
- J5M86_01585: aspartate-semialdehyde dehydrogenase [K00133; EC 1.2.1.11]
- J5M86_01590: aspartate-semialdehyde dehydrogenase [K00133; EC 1.2.1.11]
